MapMan bin: Nucleotide metabolism > pyrimidines
Species: Prasinoderma coloniale
Database: MapMan bin assignment (PLAZA 5.0)
Identifier: 6.2
Parent bin: Nucleotide metabolism
Child terms with annotated genes: Nucleotide metabolism > pyrimidines > de novo biosynthesis (6); Nucleotide metabolism > pyrimidines > salvage pathway (2); Nucleotide metabolism > pyrimidines > phosphotransfers (2); Nucleotide metabolism > pyrimidines > catabolism (7)

Nucleotide metabolism > pyrimidines > de novo biosynthesis (6):
PRCOL_00005740, PRCOL_00006136, PRCOL_00003989, PRCOL_00001523, PRCOL_00000883, PRCOL_00003403

Nucleotide metabolism > pyrimidines > salvage pathway (2):
PRCOL_00001881, PRCOL_00003439

Nucleotide metabolism > pyrimidines > phosphotransfers (2):
- PRCOL_00000711
- PRCOL_00006037

Nucleotide metabolism > pyrimidines > catabolism (7):
PRCOL_00000481, PRCOL_00001506, PRCOL_00002089, PRCOL_00003626, PRCOL_00004379, PRCOL_00005290, PRCOL_00005583
